L-proline biosynthesis in Imhoffiella purpurea

Class: Amino-acid biosynthesis. Proteins placed by automatic annotation (unreviewed entries).

Sub-pathway: L-glutamate 5-semialdehyde from L-glutamate
Step 1 of 2: glutamate 5-kinase (EC 2.7.2.11). Genes: proB (D779_1381, W9VH95)
  L-glutamate + ATP = L-glutamyl 5-phosphate + ADP [RHEA:14877]
Step 2 of 2: glutamate-5-semialdehyde dehydrogenase (EC 1.2.1.41). Genes: proA (D779_2799, W9V4U4)
  L-glutamate 5-semialdehyde + phosphate + NADP(+) = L-glutamyl 5-phosphate + NADPH + H(+) [RHEA:19541]

Sub-pathway: L-proline from L-glutamate 5-semialdehyde
Step 1 of 1: pyrroline-5-carboxylate reductase (EC 1.5.1.2). Genes: proC (D779_0683, W9V9D7)
  L-proline + NAD(+) = (S)-1-pyrroline-5-carboxylate + NADH + 2 H(+) [RHEA:14105]
  L-proline + NADP(+) = (S)-1-pyrroline-5-carboxylate + NADPH + 2 H(+) [RHEA:14109]
